Fatty acid beta-oxidation in Oceanihabitans sediminis

Class: Lipid metabolism. Proteins placed by automatic annotation (unreviewed entries).

Member: 3-hydroxyacyl-CoA dehydrogenase (EC 1.1.1.35). Genes: DU428_08880 (A0A368P5I2)
  a (3S)-3-hydroxyacyl-CoA + NAD(+) = a 3-oxoacyl-CoA + NADH + H(+) [RHEA:22432]
